Protein lipoylation via exogenous pathway in Brevibacillus invocatus

Class: Protein modification. Proteins placed by automatic annotation (unreviewed entries).

Sub-pathway: protein N(6)-(lipoyl)lysine from lipoate
Step 1 of 2: lipoate--protein ligase (EC 6.3.1.20). Genes: EDM52_14335 (A0A3M8C8J8)
  L-lysyl-[lipoyl-carrier protein] + (R)-lipoate + ATP = N(6)-[(R)-lipoyl]-L-lysyl-[lipoyl-carrier protein] + AMP + diphosphate + H(+) [RHEA:49288]
